A KEGG organism pathway
Organism: Candidatus Rhabdochlamydia oedothoracis (Prokaryotes > Bacteria > Chlamydiota > Rhabdochlamydia)
Projected from a reference pathway through KEGG orthologs, so not all of it need apply to this organism.

## Reactions
Acetyl-CoA => Malonyl-CoA. ATP + Acetyl-CoA + HCO3- <=> ADP + Orthophosphate + Malonyl-CoA (R00742, EC 6.4.1.2). Catalysed by acetyl-CoA carboxylase, biotin carboxylase subunit: RHABOEDO_001313; acetyl-CoA carboxylase carboxyl transferase subunit alpha: RHABOEDO_000742; acetyl-CoA carboxylase carboxyl transferase subunit beta: RHABOEDO_001532; acetyl-CoA carboxylase biotin carboxyl carrier protein: RHABOEDO_001314.
Succinate <=> Fumarate. Quinone + Succinate <=> Hydroquinone + Fumarate (R02164, EC 1.3.5.1). Catalysed by succinate dehydrogenase flavoprotein subunit: RHABOEDO_000262; succinate dehydrogenase iron-sulfur subunit: RHABOEDO_000263; succinate dehydrogenase cytochrome b subunit: RHABOEDO_000261.
Fumarate <=> (S)-Malate. (S)-Malate <=> Fumarate + H2O (R01082, EC 4.2.1.2). Catalysed by fumarate hydratase, class II: RHABOEDO_000848.
Oxaloacetate => (S)-Malate. (S)-Malate + NAD+ <=> Oxaloacetate + NADH + H+ (R00342, EC 1.1.1.37). Catalysed by malate dehydrogenase: RHABOEDO_001280.
Succinate => Succinyl-CoA. ATP + Succinate + CoA <=> ADP + Orthophosphate + Succinyl-CoA (R00405, EC 6.2.1.5). Catalysed by succinyl-CoA synthetase alpha subunit: RHABOEDO_001361; succinyl-CoA synthetase beta subunit: RHABOEDO_001362.
2-Oxoglutarate => Isocitrate. Isocitrate + NADP+ <=> 2-Oxoglutarate + CO2 + NADPH + H+ (R00267, EC 1.1.1.42). Catalysed by isocitrate dehydrogenase: RHABOEDO_001710.
Isocitrate => cis-Aconitate. Isocitrate <=> cis-Aconitate + H2O (R01900, EC 4.2.1.3). Catalysed by aconitate hydratase A / 2-methylisocitrate dehydratase: RHABOEDO_000528.
cis-Aconitate => Citrate. Citrate <=> cis-Aconitate + H2O (R01325, EC 4.2.1.3). Catalysed by aconitate hydratase A / 2-methylisocitrate dehydratase: RHABOEDO_000528.
10-Formyltetrahydrofolate => 5,10-Methenyltetrahydrofolate. 5,10-Methenyltetrahydrofolate + H2O <=> 10-Formyltetrahydrofolate + H+ (R01655, EC 3.5.4.9). Catalysed by methylenetetrahydrofolate dehydrogenase (NADP+) / methenyltetrahydrofolate cyclohydrolase: RHABOEDO_001069.
5,10-Methenyltetrahydrofolate => 5,10-Methylenetetrahydrofolate. 5,10-Methylenetetrahydrofolate + NADP+ <=> 5,10-Methenyltetrahydrofolate + NADPH (R01220, EC 1.5.1.5). Catalysed by methylenetetrahydrofolate dehydrogenase (NADP+) / methenyltetrahydrofolate cyclohydrolase: RHABOEDO_001069.

The pathway described above: Carbon fixation pathways in prokaryotes - Candidatus Rhabdochlamydia oedothoracis
KEGG pathway rhaw00720
Class: Metabolism > Energy metabolism

Carbon fixation is an important pathway for autotrophs living in various environments. Plants and cyanobacteria fix CO2 as organic compounds using solar energy mainly by the reductive pentose phosphate cycle (also called Calvin cycle, Calvin-Benson cycle, or Calvin-Benson-Bassham cycle). There are, at least, five additional carbon fixation pathways known to exist in autotrophic bacteria and archaea, which differ in reducing compounds, energy source, and oxygen sensitivity of enzymes. (i) The reductive citric acid cycle (Arnon-Buchanan cycle) is found in microaerophiles and anaerobes, such as green sulfur bacteria. In one complete turn of this cycle, four molecules of CO2 are fixed by the enzymes that are sensitive to oxygen, resulting in the production of one molecule of oxaloacetate, which is itself an intermediate of the cycle. (ii) The reductive acetyl-CoA pathway (Wood-Ljungdahl pathway) is found in strictly anaerobic bacteria and archaea (Proteobacteria, Planctomycetes, Spirochaetes, and Euryarchaeota), some of which are methane-forming. A bifunctional enzyme, carbon monoxide dehydrogenase/acetyl-CoA synthase, catalyzes the reactions from CO2 to CO and from CO2 to a methyl group, and then to generate acetyl-CoA. (iii) The 3-hydroxypropionate bicycle is found in some green non-sulphur bacteria of the family Chloroflexaceae. In one complete turn of this bicycle, three molecules of bicarbonate are converted into one molecule of pyruvate. In addition, this bicycle provides the secondary benefit of useful intermediates for biosynthesis: acetyl-CoA, glyoxylate, and succinyl-CoA. (iv) The hydroxypropionate-hydroxybutyrate cycle is found in aerobic Crenarchaeota, Acidianus, Metallosphaera, and Sulfolobales. Some of the intermediates and the carboxylation reactions are the same as in the 3-hydroxypropionate bicycle. One complete turn of this cycle generates two molecules of acetyl-CoA, one of which is reutilized in the the cycle and the other is removed for cell material biosynthesis. (v) The dicarboxylate-hydroxybutyrate cycle was named after its intermediates: succinate (a kind of dicarboxylate) and hydroxybutyrate. This cycle has been found only in Ignicoccus hospitals, a strictly anaerobic hyperthermophilic archaea. Recent genome study suggests that this cycle may exist in Desulfurococcales (to which Ignicoccus belongs) and Thermoproteales (a taxon close to the origin of archaea). The first half of the cycle, from acetyl-CoA to succinate-CoA, corresponds to the reductive citric acid cycle and the latter half of the cycle, from succinate-CoA to two molecules of acetyl-CoA, corresponds to the hydroxypropionate-hydroxybutyrate cycle.
